L-leucine biosynthesis in Fomitopsis schrenkii

Class: Amino-acid biosynthesis. Proteins placed by automatic annotation (unreviewed entries).

Sub-pathway: L-leucine from 3-methyl-2-oxobutanoate
Step 2 of 4: 3-isopropylmalate dehydratase (EC 4.2.1.33). Genes: FOMPIDRAFT_1036341 (S8E9Z5), FOMPIDRAFT_55279 (S8FHJ3)
  (2R,3S)-3-isopropylmalate = (2S)-2-isopropylmalate [RHEA:32287]
Step 3 of 4: 3-isopropylmalate dehydrogenase (EC 1.1.1.85). Genes: FOMPIDRAFT_1025558 (S8FBQ9)
  (2R,3S)-3-isopropylmalate + NAD(+) = 4-methyl-2-oxopentanoate + CO2 + NADH [RHEA:32271]
